Organism: Elaeis guineensis
Source: MapMan bin assignment (PLAZA 5.0)

Cysteine oxidase (13):
p5.00_sc00001_p0006, p5.00_sc00013_p0021, p5.00_sc00065_p0086, p5.00_sc00116_p0101, p5.00_sc00102_p0004, p5.00_sc00128_p0007, p5.00_sc00028_p0026, p5.00_sc07484_p0001, p5.00_sc00018_p0208, p5.00_sc00039_p0009, p5.00_sc00039_p0099, p5.00_sc00049_p0118, p5.00_sc00019_p0051

Transferase (1):
p5.00_sc00245_p0001

Nt-glutamine amidase (1):
p5.00_sc00032_p0030

Nt-asparagine amidase (1):
p5.00_sc00096_p0026

MapMan bin: Protein homeostasis > ubiquitin-proteasome system > N-degron pathways > Arg/N-degron pathway > N-terminal modification
Identifier: 19.2.1.2.1
Parent bin: Protein homeostasis > ubiquitin-proteasome system > N-degron pathways > Arg/N-degron pathway
Child terms with annotated genes: Protein homeostasis > ubiquitin-proteasome system > N-degron pathways > Arg/N-degron pathway > N-terminal modification > cysteine oxidase (PCO) (13); Protein homeostasis > ubiquitin-proteasome system > N-degron pathways > Arg/N-degron pathway > N-terminal modification > arginyl-tRNA-protein transferase (ATE) (1); Protein homeostasis > ubiquitin-proteasome system > N-degron pathways > Arg/N-degron pathway > N-terminal modification > Nt-glutamine amidase (NTAQ) (1); Protein homeostasis > ubiquitin-proteasome system > N-degron pathways > Arg/N-degron pathway > N-terminal modification > Nt-asparagine amidase (NTAN) (1)
